One subsystem of AGORA2 Alistipes shahii ERR2221376, a genome-scale metabolic model of Alistipes shahii ERR2221376, version 2.01: 14 reactions and 12 genes.

- ATP + 5-Phospho-alpha-D-ribose 1-diphosphate -> Diphosphate + 1-(5-Phosphoribosyl)-ATP in the cytosol. ATP phosphoribosyltransferase (EC 2.4.2.17), encoded by ERR2221376.contigs.RAST.CDS.896.
- H2O + 1-(5-Phosphoribosyl)-ATP -> H+ + Diphosphate + 1-(5-Phosphoribosyl)-AMP in the cytosol. phosphoribosyl-ATP pyrophosphatase (EC 3.6.1.31), encoded by ERR2221376.contigs.RAST.CDS.889 and ERR2221376.contigs.RAST.CDS.889.
- H2O + 1-(5-Phosphoribosyl)-AMP -> 1-(5-Phosphoribosyl)-5-[(5-phosphoribosylamino)methylideneamino]imidazole-4-carboxamide in the cytosol. phosphoribosyl-AMP cyclohydrolase (EC 3.5.4.19), encoded by ERR2221376.contigs.RAST.CDS.889 and ERR2221376.contigs.RAST.CDS.889.
- 1-(5-Phosphoribosyl)-5-[(5-phosphoribosylamino)methylideneamino]imidazole-4-carboxamide <-> 5-[(5-phospho-1-deoxyribulos-1-ylamino)methylideneamino]-1-(5-phosphoribosyl)imidazole-4-carboxamide in the cytosol. 1-(5-phosphoribosyl)-5-[(5-phosphoribosylamino)methylideneamino)imidazole-4-carboxamide isomerase (EC 5.3.1.16), encoded by ERR2221376.contigs.RAST.CDS.891.
- L-glutamine + 5-[(5-phospho-1-deoxyribulos-1-ylamino)methylideneamino]-1-(5-phosphoribosyl)imidazole-4-carboxamide -> 5-Amino-1-(5-Phospho-D-ribosyl)imidazole-4-carboxamide + D-erythro-1-(Imidazol-4-yl)glycerol 3-phosphate + L-glutamate + H+ in the cytosol. Imidazole-glycerol-3-phosphate synthase (EC 2.4.2.-), encoded by ERR2221376.contigs.RAST.CDS.890 and ERR2221376.contigs.RAST.CDS.892.
- D-erythro-1-(Imidazol-4-yl)glycerol 3-phosphate -> H2O + 3-(Imidazol-4-yl)-2-oxopropyl phosphate in the cytosol. imidazoleglycerol-phosphate dehydratase (EC 4.2.1.19), encoded by ERR2221376.contigs.RAST.CDS.893.
- 2-Oxoglutarate + L-Histidinol phosphate <-> L-glutamate + 3-(Imidazol-4-yl)-2-oxopropyl phosphate in the cytosol. Histidinol-phosphate aminotransferase (EC 2.6.1.9), encoded by unknown gene and ERR2221376.contigs.RAST.CDS.894.
- H2O + L-Histidinol phosphate -> L-Histidinol + phosphate in the cytosol. histidinol-phosphatase (EC 3.1.3.15), encoded by ERR2221376.contigs.RAST.CDS.893.
- L-Histidinol + NAD+ <-> H+ + L-Histidinal + NADH in the cytosol. L-histidinol:NAD+ oxidoreductase, encoded by ERR2221376.contigs.RAST.CDS.895.
- H2O + L-Histidinal + NAD+ -> 2 H+ + L-histidine + NADH in the cytosol. L-histidinal:NAD+ oxidoreductase, encoded by ERR2221376.contigs.RAST.CDS.895.
- L-histidine -> Ammonium + Urocanate in the cytosol. Histidase (EC 4.3.1.3), encoded by ERR2221376.contigs.RAST.CDS.3467.
- H2O + Urocanate -> 4-Imidazolone-5-propanoate in the cytosol. Urocanase (EC 4.2.1.49), encoded by ERR2221376.contigs.RAST.CDS.3466.
- 4-Imidazolone-5-propanoate + H2O -> N-Formimidoyl-L-glutamate + H+ in the cytosol. Imidazolonepropionase (EC 3.5.2.7), encoded by ERR2221376.contigs.RAST.CDS.3468.
- H2O + imidazole-4-acetaldehyde + NAD+ -> 2 H+ + imidazol-4-ylacetate + NADH in the cytosol. Imidazole Acetaldeyde Dehydrogenase (EC 1.2.1.3), encoded by ERR2221376.contigs.RAST.CDS.2277.

Genes: ERR2221376.contigs.RAST.CDS.896, ERR2221376.contigs.RAST.CDS.3467, ERR2221376.contigs.RAST.CDS.895, ERR2221376.contigs.RAST.CDS.893, ERR2221376.contigs.RAST.CDS.894, ERR2221376.contigs.RAST.CDS.890, ERR2221376.contigs.RAST.CDS.892, ERR2221376.contigs.RAST.CDS.2277, ERR2221376.contigs.RAST.CDS.3468, ERR2221376.contigs.RAST.CDS.889, ERR2221376.contigs.RAST.CDS.891, ERR2221376.contigs.RAST.CDS.3466

Subsystem: Histidine metabolism